Organism: Novosphingobium subterraneum. Proteins placed by automatic annotation (unreviewed entries).

Sub-pathway: FMN from riboflavin (ATP route)
Step 1 of 1: riboflavin kinase (EC 2.7.1.26); FAD synthase (EC 2.7.7.2). Genes: NJ75_03782 (A0A0B8ZB66)
  riboflavin + ATP = FMN + ADP + H(+) [RHEA:14357]
  FMN + ATP + H(+) = FAD + diphosphate [RHEA:17237]

Pathway: FMN biosynthesis (cofactor biosynthesis) in Novosphingobium subterraneum.
